EMBL GEMs Spirosoma radiotolerans DG5A: Folate biosynthesis
Organism: Spirosoma radiotolerans DG5A
3 reactions and 4 genes.
The model file names no subsystems; reactions are grouped by the subsystem or pathway that their identifiers have in BiGG, VMH, KEGG or MetaCyc, so a group may be only a fragment of its pathway.

1. Dihydroneopterin aldolase (DHNPA_1)
   Dihydroneopterin -> Glycolaldehyde + 2 Amino 4 hydroxy 6 hydroxymethyl 7 8 dihydropteridine  (cytosol)
   Genes: WP_046577751.1 or WP_046580049.1

2. Dihydropteroate synthase (DHPS)
   4-Aminobenzoate + 2 Amino 4 hydroxy 6 hydroxymethyl 7 8 dihydropteridine -> Dihydropteroate + H2O  (cytosol)
   Genes: WP_046574204.1

3. PABB, EC 2.6.1.85
   Chorismate + Ammonium -> 4-amino-4-deoxychorismate + H2O  (cytosol)
   Genes: WP_046575985.1

Genes: WP_046577751.1, WP_046580049.1, WP_046574204.1, WP_046575985.1